Phospholipid metabolism in Marinobacter nauticus VT8

Class: Lipid metabolism. Proteins placed by automatic annotation (unreviewed entries).

Member: acyl phosphate:glycerol-3-phosphate acyltransferase (EC 2.3.1.275). Genes: plsY (Maqu_0662, A1TYE1)
  an acyl phosphate + sn-glycerol 3-phosphate = a 1-acyl-sn-glycero-3-phosphate + phosphate [RHEA:34075]
